Organism: Mus musculus (translated from human by orthology)

Regulation collected from pathway and interaction resources:
1. Phosphorylation at Ser35 by Gsk3b [HPRD, KEA, PhosphoSite; PMID 12387897, 18510355, 9832145]; Pdpk1 [dbPTM]; Mapk1 [HPRD, PhosphoSite]; Mapk3 [HPRD, PhosphoSite]
2. Phosphorylation at Ser188 by Prkaca [HPRD, KEA, REACH; PMID 11104762, 12387894, 12435421, 9546672, 9832145, 9614189, 26840030]; Cdk5 [HPRD, KEA; PMID 11104762, 12387894, 12435421, 9546672, 9832145, 9614189]; Pkn1 [HPRD, KEA; PMID 11104762, 12387894, 12435421, 9546672, 9832145, 9614189]; Sgk1 [REACH, RLIMS-P, SIGNOR, Sparser, dbPTM; PMID 15650334, 16982696]; Prkaa1 [SIGNOR; PMID 10090741, 21204788]; Prkag2 [SIGNOR; PMID 21204788]; Prkag1 [SIGNOR; PMID 21204788]; Prkag3 [SIGNOR; PMID 21204788]; Prkab1 [SIGNOR; PMID 21204788]; Prkab2 [SIGNOR; PMID 21204788]; Prkaa2 [SIGNOR; PMID 21204788]; Rps6kb1 [HPRD, KEA; PMID 16364302]; Srpk2 [PhosphoSite, REACH; PMID 28826672]
3. Phosphorylation at Ser205 by Mapk12 [HPRD; PMID 11104762, 9199504]; Pkn1 [HPRD; PMID 11104762, 9199504]
4. Phosphorylation at Ser208 by Cdk5 [SIGNOR; PMID 21215781]
5. Phosphorylation at Ser369 by Gsk3b [SIGNOR; PMID 20679343]; Csnk1d [SIGNOR; PMID 14761950]; Mark4 [SIGNOR; PMID 21204788]
6. Phosphorylation at Thr467 by Mapk1 [HPRD, KEA, PhosphoSite; PMID 10737616, 9832145]; Gsk3b [HPRD, PhosphoSite]; Pdpk1 [dbPTM]; Mapk3 [HPRD, PhosphoSite]
7. Phosphorylation at Thr473 by Cdk5 [HPRD, KEA, PhosphoSite, REACH, SIGNOR, Sparser; PMID 11181841, 18510355, 7566346, 9199504, 9771888, 9832145, 17078951, 12387894, 21671254, 31698798, 34814918]; Gsk3b [HPRD, KEA, PhosphoNetworks, PhosphoSite, REACH, SIGNOR, Sparser; PMID 11181841, 18510355, 7566346, 9199504, 9771888, 9832145, 12387894, 17078951, 21671254, 33967735]; Mapk12 [HPRD, KEA, NCI-PID, SIGNOR; PMID 11181841, 18510355, 7566346, 9199504, 9771888, 9832145, 9202310]; Mapk1 [HPRD, KEA, PhosphoSite; PMID 11181841, 18510355, 7566346, 9199504, 9771888, 9832145]; Lrrk2 [PhosphoSite, REACH, Sparser; PMID 22303461, 22924508, 25977830, 26123245, 28443359]; Cdk5r1 [SIGNOR; PMID 12387894]; Pdpk1 [dbPTM]; Dyrk1a [PhosphoSite]; Mapk3 [PhosphoSite]; Mapk9 [PhosphoSite]; Mapk8 [PhosphoSite]
8. Phosphorylation at Ser483 by Mapk1 [PhosphoSite]; Tbk1 [PhosphoSite]
9. Phosphorylation at Ser487 by Gsk3b [HPRD, KEA, PhosphoSite, SIGNOR; PMID 11181841, 12387894, 17570479, 9771888]; Prkaca [HPRD, KEA, PhosphoSite; PMID 11181841, 12387894, 9771888]
10. Phosphorylation at Tyr489 by Ttbk1 [PhosphoSite, REACH, Sparser, dbPTM; PMID 32019603, 16923168]; Abl2 [PhosphoSite]
11. Phosphorylation at Ser490 by Gsk3b [HPRD, KEA, PhosphoNetworks, SIGNOR; PMID 12387894, 7566346, 9771888, 9832145]; Prkaca [HPRD, KEA, PhosphoSite; PMID 12387894, 7566346, 9771888, 9832145]; Pdpk1 [PhosphoSite, REACH, SIGNOR, Sparser, dbPTM; PMID 16923168, 32019603, 32255788]; Ttbk1 [PhosphoSite, REACH, SIGNOR, Sparser, dbPTM; PMID 16923168, 32019603, 32255788]; Tbk1 [PhosphoSite]
12. Phosphorylation at Ser491 by Gsk3b [HPRD, KEA, PhosphoSite, REACH, RLIMS-P, SIGNOR, Sparser; PMID 12387894, 17078951, 19413330, 7566346, 9565682, 9771888, 12387897, 9832145, 10737616, 19616957, 20308788, 21865886, 22690349, 23333093, 24268883, 25219467, 25641096, 27078700, 28734998, 29725295, 30890929]; Cdk5 [HPRD, KEA, PhosphoSite, REACH, SIGNOR, Sparser; PMID 12387894, 17078951, 19413330, 7566346, 9565682, 9771888, 11086171, 12071639, 20508838, 24268883, 31698798]; Prkaca [HPRD, KEA, PhosphoSite; PMID 12387894, 19413330, 7566346, 9565682, 9771888]; Pdpk1 [PhosphoSite, REACH, SIGNOR, Sparser, dbPTM; PMID 16923168, 32019603, 19413330, 19451179]; Ttbk1 [PhosphoSite, REACH, SIGNOR, Sparser, dbPTM; PMID 16923168, 32019603, 19413330, 19451179]; Cdk5r1 [SIGNOR; PMID 12387894]; Mapk1 [PhosphoSite]; Dyrk1a [PhosphoSite]; Mapk3 [PhosphoSite]
13. Phosphorylation at Ser494 by Cdk5 [HPRD, KEA, PhosphoSite, REACH, SIGNOR, Sparser; PMID 12226093, 12387894, 1330687, 19413330, 19415658, 7566346, 9199504, 9565682, 9771888, 9832145, 15302935, 11086171, 12071639, 24268883, 24367683, 26944284, 27641626, 28785087, 31698798]; Gsk3b [HPRD, KEA, PhosphoSite, REACH, SIGNOR, Sparser; PMID 12226093, 12387894, 1330687, 19413330, 19415658, 7566346, 9199504, 9565682, 9771888, 9832145, 15302935, 17078951, 21865886, 23036273, 24268883, 28379300, 30890929]; Mapk12 [HPRD, KEA, NCI-PID, SIGNOR; PMID 12226093, 12387894, 1330687, 19413330, 19415658, 7566346, 9199504, 9565682, 9771888, 9832145, 15302935, 9202310]; Mapk1 [HPRD, KEA, PhosphoSite, SIGNOR; PMID 12226093, 12387894, 1330687, 19413330, 19415658, 7566346, 9199504, 9565682, 9771888, 9832145, 15302935, 10737616]; Dyrk1a [PhosphoSite, REACH, SIGNOR, Sparser; PMID 17906291, 21215781, 21573099, 21843906, 24312003, 30332805]; Ttbk1 [PhosphoSite, REACH, SIGNOR, Sparser; PMID 16923168, 32019603]; Cdk5r1 [SIGNOR; PMID 12226093, 12387894]; Csnk1d [PhosphoSite, SIGNOR; PMID 14761950]; Cdk1 [PhosphoSite, REACH; PMID 11086171]; Prkaca [PhosphoSite]; Mapk3 [PhosphoSite]; Cdk2 [PhosphoSite]; Mapk9 [PhosphoSite]; Mapk8 [PhosphoSite]
14. Phosphorylation at Thr497 by Cdk5 [HPRD, KEA, PhosphoSite, REACH, SIGNOR, Sparser; PMID 11181841, 12226093, 12387894, 12435421, 17078951, 19413330, 19562805, 9199504, 9546672, 9565682, 9771888, 9832145, 12071639, 21848865, 26944284, 27641626, 31698798]; Gsk3b [HPRD, KEA, PhosphoSite, REACH, SIGNOR, Sparser; PMID 11181841, 12226093, 12387894, 12435421, 17078951, 19413330, 19562805, 9199504, 9546672, 9565682, 9771888, 9832145, 17570479, 20308788, 25219467, 30890929]; Mapk12 [HPRD, KEA, NCI-PID, SIGNOR, Sparser; PMID 11181841, 12226093, 12387894, 12435421, 17078951, 19413330, 19562805, 9199504, 9546672, 9565682, 9771888, 9832145, 30408169, 30618585, 33013322, 9202310]; Prkaca [HPRD, KEA, PhosphoSite; PMID 11181841, 12226093, 12387894, 12435421, 19413330, 19562805, 9199504, 9546672, 9565682, 9771888, 9832145]; Pkn1 [HPRD, KEA; PMID 11181841, 12226093, 12387894, 12435421, 19413330, 19562805, 9199504, 9546672, 9565682, 9771888, 9832145]; Pdpk1 [dbPTM; PMID 14761950, 19413330, 19451179]; Cdk5r1 [SIGNOR; PMID 12226093, 12387894]; Mapk1 [PhosphoSite, SIGNOR; PMID 10737616]; Csnk1d [PhosphoSite, SIGNOR; PMID 14761950]; Lrrk2 [PhosphoSite, REACH; PMID 26123245]; Cdk2 [KEA, PhosphoSite; PMID 17570479]; Dyrk1a [PhosphoSite]; Mapk3 [PhosphoSite]; Cdk1 [PhosphoSite]
15. Phosphorylation at Ser500 by Gsk3b [BEL-Large-Corpus, HPRD, KEA, REACH; PMID 11311121, 19562805, 28386764]
16. Phosphorylation at Ser502 by Gsk3b [PhosphoSite]
17. Phosphorylation at Thr504 by Dyrk1a [PhosphoSite, REACH, RLIMS-P, SIGNOR, Sparser; PMID 16242644, 17906291, 18696092, 19995442, 21156028, 21215781, 21573099, 21843906, 24021800, 25730262, 27483355, 28386764, 28775333, 28779511, 28807816, 30332805, 32029743]; Gsk3b [HPRD, KEA, PhosphoSite, SIGNOR, Sparser; PMID 11181841, 11311121, 12387894, 2387894, 9353289, 9546672, 9832145, 30890929, 9716264]; Cdk5 [HPRD, KEA, PhosphoSite, SIGNOR; PMID 11181841, 11311121, 12387894, 2387894, 9353289, 9546672, 9832145]; Prkaca [HPRD, KEA; PMID 11181841, 11311121, 12387894, 2387894, 9353289, 9546672, 9832145]; Rps6ka3 [HPRD, KEA; PMID 11181841, 11311121, 12387894, 2387894, 9353289, 9546672, 9832145]; Pdpk1 [dbPTM; PMID 18220336, 18599021, 19451179]; Cdk5r1 [SIGNOR; PMID 12387894]; Lrrk2 [PhosphoSite, REACH; PMID 24113872]; Rps6kb1 [HPRD, KEA, PhosphoSite; PMID 16364302]; Mapk1 [PhosphoSite]; Mapk3 [PhosphoSite]; Cdk1 [PhosphoSite]; Dyrk2 [PhosphoSite]; Mapk9 [PhosphoSite]; Mapk13 [PhosphoSite]
18. Phosphorylation at Ser506 by Prkaca [HPRD, KEA, PhosphoSite, REACH, SIGNOR; PMID 11104762, 12387894, 12435421, 9546672, 9832145, 9614189, 26840030]; Cdk5 [HPRD, KEA, PhosphoSite, SIGNOR; PMID 11104762, 12387894, 12435421, 9546672, 9832145, 9614189]; Pkn1 [HPRD, KEA, PhosphoSite; PMID 11104762, 12387894, 12435421, 9546672, 9832145, 9614189]; Gsk3b [PhosphoSite, SIGNOR, Sparser; PMID 12387894, 23036273, 9716264]; Sgk1 [PhosphoSite, REACH, RLIMS-P, SIGNOR, Sparser; PMID 15650334, 16982696]; Cdk5r1 [SIGNOR; PMID 12387894]; Rps6kb1 [HPRD, KEA, PhosphoSite; PMID 16364302]; Srpk2 [PhosphoSite, REACH; PMID 28826672]; Prkaa1 [PhosphoSite]; Tbk1 [PhosphoSite]
19. Phosphorylation at Thr509 by Gsk3b [HPRD, KEA, PhosphoSite, SIGNOR, Sparser; PMID 11181841, 12387894, 17078951, 2387894, 7566346, 9199504, 9771888, 9832145, 30890929]; Cdk5 [HPRD, KEA, PhosphoSite, SIGNOR; PMID 11181841, 12387894, 2387894, 7566346, 9832145]; Pdpk1 [dbPTM; PMID 16443603, 18220336, 19451179]; Cdk5r1 [SIGNOR; PMID 12387894]; Mapk1 [PhosphoSite]; Dyrk1a [PhosphoSite]; Mapk3 [PhosphoSite]; Mapk9 [PhosphoSite]; Mapk13 [PhosphoSite]
20. Phosphorylation at Thr523 by Gsk3b [HPRD, KEA, PhosphoNetworks, PhosphoSite, REACH, SIGNOR, Sparser, phosphoELM; PMID 12387894, 17078951, 17287340, 19651622, 20068231, 7566346, 9199504, 9353289, 9565682, 9735171, 9771888, 9832145, 14690523, 17047304, 18627032, 21215781, 22278060, 22690349, 28386764, 28734998, 29191219, 29298849, 29381861, 29725295, 32019113]; Cdk5 [HPRD, KEA, PhosphoSite, REACH, SIGNOR, Sparser; PMID 12387894, 17078951, 17287340, 19651622, 20068231, 7566346, 9199504, 9353289, 9565682, 9735171, 9771888, 9832145, 15843619, 16697218, 17045592, 21215781, 31065832]; Mapk12 [HPRD, KEA, SIGNOR; PMID 12387894, 17078951, 17287340, 19651622, 20068231, 7566346, 9199504, 9353289, 9565682, 9735171, 9771888, 9832145]; Prkaca [HPRD, KEA, PhosphoSite, SIGNOR; PMID 12387894, 17287340, 19651622, 20068231, 7566346, 9199504, 9353289, 9565682, 9735171, 9771888, 9832145, 21215781]; Cdk5r1 [SIGNOR; PMID 12387894, 21215781]; Camk2a [SIGNOR; PMID 10090741]; Mark4 [SIGNOR; PMID 21204788]; Dyrk1a [PhosphoSite, REACH, Sparser; PMID 21573099]; Prkaa1 [PhosphoSite, SIGNOR; PMID 21204788]; Prkag2 [PhosphoSite, SIGNOR; PMID 21204788]; Prkag1 [PhosphoSite, SIGNOR; PMID 21204788]; Prkag3 [PhosphoSite, SIGNOR; PMID 21204788]; Prkab1 [PhosphoSite, SIGNOR; PMID 21204788]; Prkab2 [PhosphoSite, SIGNOR; PMID 21204788]; Prkaa2 [PhosphoSite, SIGNOR; PMID 21204788]; Cdk1 [PhosphoSite, Sparser; PMID 22464332]; Lrrk2 [PhosphoSite, REACH; PMID 25977830]; Mapk1 [PhosphoSite]; Gsk3a [PhosphoSite]; Mapk3 [PhosphoSite]; Cdk2 [PhosphoSite]; Mapk9 [PhosphoSite]; Mapk8 [PhosphoSite]
21. Phosphorylation at Ser527 by Cdk5 [HPRD, KEA, PhosphoSite, SIGNOR, Sparser; PMID 12387894, 17287340, 19651622, 20068231, 7566346, 9565682, 9771888, 9832145, 21215781, 27641626]; Gsk3b [HPRD, KEA, PhosphoSite, phosphoELM; PMID 12387894, 19413330, 7566346, 9565682, 9771888, 9832145]; Prkaca [HPRD, KEA, PhosphoSite; PMID 12387894, 19413330, 7566346, 9565682, 9771888, 9832145]; Pdpk1 [dbPTM; PMID 16443603, 17287340]; Gsk3a [HPRD, KEA, PhosphoSite; PMID 7706316, 7931292]; Camk2a [SIGNOR; PMID 10090741]; Cdk5r1 [SIGNOR; PMID 12387894]; Mapk1 [PhosphoSite]; Mapk3 [PhosphoSite]; Cdk1 [PhosphoSite]
22. Phosphorylation at Ser529 by Phkg1 [HPRD, KEA, SIGNOR; PMID 19651622, 20068231, 8999860]
23. Phosphorylation at Ser554 by Gsk3b [HPRD, KEA, PhosphoSite, REACH, SIGNOR, Sparser, phosphoELM; PMID 10090741, 12387894, 12714590, 7706316, 8999860, 9735171, 9771888, 9832145, 17045592, 21215781, 24704314, 25352339, 29570615]; Prkaca [HPRD, KEA, PhosphoSite, SIGNOR; PMID 10090741, 12387894, 7706316, 8999860, 9735171, 9771888, 9832145, 12435421]; Mark2 [NCI-PID, PhosphoSite, REACH, Sparser; PMID 17573348, 20067632, 21629754, 22952452, 24860424, 28066266, 30287790, 7706316]; Camk2a [HPRD, KEA, PhosphoSite, SIGNOR; PMID 10090741, 12387894, 7706316, 8999860, 9735171, 9771888, 9832145]; Phkg1 [HPRD, KEA, SIGNOR; PMID 10090741, 12387894, 7706316, 8999860, 9735171, 9771888, 9832145]; Prkcd [HPRD, KEA; PMID 10090741, 12387894, 7706316, 8999860, 9735171, 9771888, 9832145]; Chek2 [PhosphoSite, REACH, SIGNOR, Sparser; PMID 20159774, 20466736, 21215781, 23550703]; Gsk3a [PhosphoSite, REACH, SIGNOR, Sparser; PMID 17045592, 18627032, 9771888]; Prkaa1 [PhosphoSite, REACH, SIGNOR, Sparser; PMID 23583109, 28410655, 21204788]; Prkag2 [PhosphoSite, REACH, SIGNOR, Sparser; PMID 23583109, 28410655, 21204788]; Prkag1 [PhosphoSite, REACH, SIGNOR, Sparser; PMID 23583109, 28410655, 21204788]; Prkag3 [PhosphoSite, REACH, SIGNOR, Sparser; PMID 23583109, 28410655, 21204788]; Prkab1 [PhosphoSite, REACH, SIGNOR, Sparser; PMID 23583109, 28410655, 21204788]; Prkab2 [PhosphoSite, REACH, SIGNOR, Sparser; PMID 23583109, 28410655, 21204788]; Prkaa2 [PhosphoSite, REACH, SIGNOR, Sparser; PMID 23583109, 28410655, 21204788]; Mapk12 [HPRD, KEA; PMID 11104762, 9199504]; Mark1 [PhosphoSite, SIGNOR; PMID 10090741, 21215781]; Mark4 [REACH, SIGNOR, Sparser; PMID 27708431, 21204788]; Pkn1 [HPRD, KEA; PMID 11104762, 9199504]; Chek1 [PhosphoSite, REACH, Sparser; PMID 20159774, 23550703]; Cdk5 [PhosphoSite, Sparser; PMID 17045592]; Nuak1 [PhosphoSite, REACH; PMID 27720485]; Rps6kb1 [HPRD, KEA, PhosphoSite; PMID 16364302]; Mark2 [PhosphoSite]; Eif2ak2 [PhosphoSite]
24. Phosphorylation at Thr555 by Lrrk2 [PhosphoSite]
25. Phosphorylation at Ser577 by Phkg1 [SIGNOR; PMID 8999860]
26. Phosphorylation at Ser581 by Tbk1 [PhosphoSite]
27. Phosphorylation at Ser585 by Prkaca [PhosphoSite]; Mark2 [PhosphoSite]; Prkcb [PhosphoSite]; Prkci [PhosphoSite]; Prkce [PhosphoSite]; Prkca [PhosphoSite]; Prkcg [PhosphoSite]; Prkcz [PhosphoSite]
28. Phosphorylation at Ser597 by Phkg1 [KEA, SIGNOR; PMID 7706316, 8999860]; Prkaca [PhosphoSite]; Tbk1 [PhosphoSite]; Prkca [PhosphoSite]
29. Phosphorylation at Tyr602 by Abl2 [PhosphoSite]
30. Phosphorylation at Ser612 by Mapk12 [SIGNOR; PMID 9199504]; Mark1 [SIGNOR; PMID 10090741]; Pkn1 [SIGNOR; PMID 11104762]
31. Phosphorylation at Ser616 by Gsk3b [HPRD, KEA; PMID 12387894, 17078951, 19413330, 7566346, 9565682, 9771888, 12387897, 9832145]; Cdk5 [HPRD, KEA; PMID 12387894, 17078951, 19413330, 7566346, 9565682, 9771888]; Mark1 [SIGNOR; PMID 10090741, 21215781]; Gsk3a [HPRD, KEA, SIGNOR; PMID 7706316, 7931292]; Prkaca [PhosphoSite]; Mark2 [PhosphoSite]; Tbk1 [PhosphoSite]; Prkcb [PhosphoSite]; Prkci [PhosphoSite]; Prkce [PhosphoSite]; Prkca [PhosphoSite]; Prkcg [PhosphoSite]; Prkcz [PhosphoSite]
32. Phosphorylation at Ser644 by Phkg1 [SIGNOR; PMID 8999860]
33. Phosphorylation at Ser648 by Camk2a [HPRD, KEA; PMID 10737616, 12387894, 12435421, 7706316, 9771888, 9832145]; Prkaca [HPRD, KEA, PhosphoSite, SIGNOR; PMID 10737616, 12387894, 12435421, 7706316, 9771888, 9832145]; Prkcd [HPRD, KEA; PMID 10737616, 12387894, 12435421, 7706316, 9771888, 9832145]; Nuak1 [PhosphoSite, REACH, SIGNOR, Sparser; PMID 27720485, 28711868, 30327473, 32701572]; Mark1 [SIGNOR; PMID 10090741, 21215781]; Gsk3a [HPRD; PMID 7706316, 7931292]; Prkaa1 [PhosphoSite, SIGNOR; PMID 10090741]; Mark2 [PhosphoSite, SIGNOR; PMID 10090741]; Mapk3 [SIGNOR; PMID 10090741]; Tbk1 [PhosphoSite]; Eif2ak2 [PhosphoSite]
34. Phosphorylation at Tyr686 by Abl1 [HPRD, KEA, REACH, Sparser; PMID 16014719, 19363261, 19604333, 19700222, 21368377, 21769920, 22673542, 29103051, 32341125]; Abl2 [PhosphoSite]
35. Phosphorylation at Ser688 by Gsk3b [HPRD, KEA, NCI-PID, PhosphoNetworks, PhosphoSite, REACH, RLIMS-P, SIGNOR, Sparser, phosphoELM; PMID 11181841, 1181841, 12387894, 17078951, 7566346, 9565682, 9832145, 10601262, 16420965, 16452634, 16519507, 19616957, 20679343, 22690349, 23036273, 23333093, 24165324, 24646911, 25192600, 25219467, 25641096, 27073700, 27078700, 27349344, 27965573, 28835279, 29381861, 29408874, 29704550, 29725295, 30890929, 31640277, 32714591, 33895139]; Cdk5 [HPRD, KEA, PhosphoSite, REACH, SIGNOR, Sparser; PMID 11181841, 1181841, 12387894, 17078951, 7566346, 9565682, 9832145, 11086171, 22761989, 24367683, 24646911, 33809910]; Pdpk1 [dbPTM; PMID 14761950, 15822905, 16443603, 19451179, 19690332, 21327254]; Mapk12 [NCI-PID, PhosphoSite; PMID 9199504, 9202310]; Mapk13 [NCI-PID, PhosphoSite; PMID 9199504, 9202310]; Mapk1 [PhosphoSite, REACH; PMID 28066266]; Csnk1d [PhosphoSite, SIGNOR; PMID 14761950]; Gsk3a [PhosphoSite, REACH, Sparser; PMID 33339170]; Dyrk1a [PhosphoSite, REACH, Sparser; PMID 21573099]; Cdk5r1 [SIGNOR; PMID 12387894]; Prkaa1 [PhosphoSite]; Mapk3 [PhosphoSite]; Mapk8 [PhosphoSite]
36. Phosphorylation at Ser692 by Gsk3b [HPRD, KEA, PhosphoNetworks, PhosphoSite, REACH, SIGNOR, Sparser; PMID 12387894, 19413330, 7566346, 9832145, 20679343, 22690349, 25192600]
37. Phosphorylation at Ser696 by Gsk3b [HPRD, KEA, NCI-PID, PhosphoSite, REACH, SIGNOR, Sparser, phosphoELM; PMID 11181841, 12387894, 19413330, 19415658, 19651622, 7566346, 9565682, 9771888, 9832145, 10601262, 16420965, 16452634, 20679343, 22690349, 27857758, 29704550, 30890929]; Cdk5 [HPRD, KEA, PhosphoSite, REACH, SIGNOR, Sparser; PMID 11181841, 12387894, 19413330, 19415658, 19651622, 7566346, 9565682, 9771888, 9832145, 11086171, 21945393, 22761989, 24367683, 27641626, 31698798]; Pdpk1 [dbPTM; PMID 14761950, 15822905, 18220336, 19413330, 19451179, 19690332, 21327254]; Dyrk1a [PhosphoSite, REACH, SIGNOR, Sparser; PMID 17906291, 21215781, 21573099, 30332805]; Mapk1 [PhosphoSite, SIGNOR, Sparser; PMID 10737616, 30884818]; Csnk1d [PhosphoSite, SIGNOR; PMID 14761950]; Cdk5r1 [SIGNOR; PMID 12387894]; Cdk1 [PhosphoSite, REACH; PMID 11086171]; Mapk12 [PhosphoSite]; Prkaca [PhosphoSite]; Gsk3a [PhosphoSite]; Mapk3 [PhosphoSite]; Mapk13 [PhosphoSite]
38. Phosphorylation at Ser701 by Mapk12 [HPRD, KEA; PMID 11104762, 9199504]; Prkaca [HPRD, KEA, PhosphoSite, REACH, SIGNOR; PMID 12435421, 26840030]; Pkn1 [HPRD, KEA; PMID 11104762, 9199504]; Gsk3b [PhosphoNetworks, PhosphoSite]; Cdk5 [PhosphoSite]
39. Phosphorylation at Ser705 by Gsk3b [HPRD, KEA, REACH, Sparser; PMID 12387894, 9565682, 22690349, 25815351]
40. Phosphorylation at Ser708 by Ttbk1 [PhosphoSite, dbPTM; PMID 16923168]; Camk2a [PhosphoSite]; Prkaca [PhosphoSite]
41. Phosphorylation at Ser714 by Pdpk1 [PhosphoSite, REACH, SIGNOR, Sparser, dbPTM; PMID 16923168, 24808823, 32019603, 32255788, 16443603, 19451179]; Ttbk1 [PhosphoSite, REACH, SIGNOR, Sparser, dbPTM; PMID 16923168, 24808823, 32019603, 32255788, 16443603, 19451179]; Cdk5 [HPRD, KEA, PhosphoSite, REACH; PMID 12387894, 17078951, 9832145, 11086171]; Gsk3b [PhosphoSite, REACH, Sparser; PMID 20049527, 27078700, 32046944]; Mapk1 [PhosphoSite, Sparser; PMID 30884818]; Dyrk1a [PhosphoSite]; Prkaa1 [PhosphoSite]; Mapk3 [PhosphoSite]
42. Phosphorylation at Thr719 by Ttbk1 [PhosphoSite, dbPTM; PMID 16923168]

Target: Mapt
Identifier: P10637
Protein name: Microtubule-associated protein tau